LPS lipid A biosynthesis in Marinobacter zhejiangensis

Class: Bacterial outer membrane biogenesis. Proteins placed by automatic annotation (unreviewed entries).

Member: UDP-N-acetylglucosamine diphosphorylase (EC 2.7.7.23); glucosamine-1-phosphate N-acetyltransferase (EC 2.3.1.157). Genes: glmU (SAMN04487963_0591, A0A1I4LQV8)
  N-acetyl-alpha-D-glucosamine 1-phosphate + UTP + H(+) = UDP-N-acetyl-alpha-D-glucosamine + diphosphate [RHEA:13509]
  alpha-D-glucosamine 1-phosphate + acetyl-CoA = N-acetyl-alpha-D-glucosamine 1-phosphate + CoA + H(+) [RHEA:13725]
Member: UDP-3-O-(3-hydroxymyristoyl)glucosamine N-acyltransferase (EC 2.3.1.191). Genes: lpxD (SAMN04487963_1490, A0A1I4NMI3)
  a UDP-3-O-[(3R)-3-hydroxyacyl]-alpha-D-glucosamine + a (3R)-hydroxyacyl-[ACP] = a UDP-2-N,3-O-bis[(3R)-3-hydroxyacyl]-alpha-D-glucosamine + holo-[ACP] + H(+) [RHEA:53836]
Member: lipid-A-disaccharide synthase (EC 2.4.1.182). Genes: lpxB (SAMN04487963_1493, A0A1I4NMN5)
  a lipid X + a UDP-2-N,3-O-bis[(3R)-3-hydroxyacyl]-alpha-D-glucosamine = a lipid A disaccharide + UDP + H(+) [RHEA:67828]
